# Photosynthesis > carbon dioxide-bicarbonate interconversion > alpha-type carbonic anhydrase

Organism: Durio zibethinus
Source: MapMan bin assignment (PLAZA 5.0)

Genes assigned to this bin (13):
- Duzib168G0213
- Duzib106G1945
- Duzib128G1468
- Duzib106G0180
- Duzib106G1117
- Duzib128G0965
- Duzib093G1212
- Duzib093G1778
- Duzib106G1892
- Duzib150G0056
- Duzib093G2024
- Duzib093G2106
- Duzib128G0252

Identifier: 1.5.1
Parent bin: Photosynthesis > carbon dioxide-bicarbonate interconversion
